Protein biosynthesis > translation elongation > eEF2 mRNA-translocation factor activity > regulatory eEF2 diphthamide-modification > diphthamide biosynthesis protein (DPH2)
Phyllostachys edulis, MapMan bin assignment (PLAZA 5.0)

Identifier: 17.5.2.2.2
Parent bin: Protein biosynthesis > translation elongation > eEF2 mRNA-translocation factor activity > regulatory eEF2 diphthamide-modification

Genes assigned to this bin (1):
- PH02Gene29158
